Glutamate metabolism in Amycolatopsis japonica MG417 CF17
Subsystem of EMBL GEMs Amycolatopsis japonica MG417 CF17, a genome-scale metabolic model of Amycolatopsis japonica MG417 CF17. It holds 7 reactions and 11 genes.
The model file names no subsystems; reactions are grouped by the subsystem or pathway that their identifiers have in BiGG, VMH, KEGG or MetaCyc, so a group may be only a fragment of its pathway.

- L-Glutamine + H2O -> L-Glutamate + Ammonium in the periplasm. Glutaminase (EC 6.3.5.5), encoded by AJAP_RS08630.
- ATP + L-Glutamate + Ammonium -> ADP + L-Glutamine + H+ + Phosphate in the cytosol. Glutamine synthetase (EC 6.3.1.2), encoded by glnA and AJAP_RS11195 and glnA and AJAP_RS08990.
- L-Glutamine + H2O -> L-Glutamate + Ammonium in the cytosol. Glutaminase (EC 6.3.5.5), encoded by AJAP_RS13340.
- L-Glutamate + H+ -> 4-Aminobutanoate + CO2 in the cytosol. Glutamate Decarboxylase (EC 4.1.1.15), encoded by AJAP_RS29675 or AJAP_RS39295.
- L-Glutamate + H2O + NAD+ -> 2-Oxoglutarate + H+ + NADH + Ammonium in the cytosol. Glutamate dehydrogenase  NAD (EC 1.4.1.4), encoded by AJAP_RS20145 or AJAP_RS29570.
- L-Glutamate + H2O + NADP+ <-> 2-Oxoglutarate + H+ + NADPH + Ammonium in the cytosol. Glutamate dehydrogenase (NADP) (EC 1.4.1.4), encoded by AJAP_RS20145.
- 2-Oxoglutarate + L-Glutamine + H+ + NADPH -> 2 L-Glutamate + NADP+ in the cytosol. Glutamate synthase (NADPH) (EC 1.4.1.13), encoded by gltB and AJAP_RS30555.

Genes: glnA, AJAP_RS11195, AJAP_RS08990, AJAP_RS29675, AJAP_RS39295, AJAP_RS20145, AJAP_RS29570, AJAP_RS13340, AJAP_RS08630, gltB, AJAP_RS30555